Aminoacyl-tRNA biosynthesis - Entomospira culicis
KEGG pathway ecul00970
Organism: Entomospira culicis (Prokaryotes > Bacteria > Spirochaetota > Entomospira)
Projected from a reference pathway through KEGG orthologs, so not all of it need apply to this organism.
Only part of this genome's gene assignments is listed here.
Class: Genetic Information Processing > Translation

Reactions
L-Tyrosine => L-Tyrosyl-tRNA(Tyr). ATP + L-Tyrosine + tRNA(Tyr) <=> AMP + Diphosphate + L-Tyrosyl-tRNA(Tyr) (R02918, EC 6.1.1.1). Catalysed by tyrosyl-tRNA synthetase: tyrS (PVA46_06120).
L-Alanine => L-Alanyl-tRNA. ATP + L-Alanine + tRNA(Ala) <=> AMP + Diphosphate + L-Alanyl-tRNA (R03038, EC 6.1.1.7). Catalysed by alanyl-tRNA synthetase: PVA46_02275.
L-Arginine => L-Arginyl-tRNA(Arg). ATP + L-Arginine + tRNA(Arg) <=> AMP + Diphosphate + L-Arginyl-tRNA(Arg) (R03646, EC 6.1.1.19). Catalysed by arginyl-tRNA synthetase: argS (PVA46_01930).
L-Asparagine => L-Asparaginyl-tRNA(Asn). ATP + L-Asparagine + tRNA(Asn) <=> AMP + Diphosphate + L-Asparaginyl-tRNA(Asn) (R03648, EC 6.1.1.22). Catalysed by asparaginyl-tRNA synthetase: asnS (PVA46_04140).
L-Asparaginyl-tRNA(Asn) => L-Aspartyl-tRNA(Asn). L-Asparaginyl-tRNA(Asn) + L-Glutamate + Orthophosphate + ADP <=> L-Aspartyl-tRNA(Asn) + L-Glutamine + ATP + H2O (R04212, EC 6.3.5.6). Catalysed by aspartyl-tRNA(Asn)/glutamyl-tRNA(Gln) amidotransferase subunit A: PVA46_05890; aspartyl-tRNA(Asn)/glutamyl-tRNA(Gln) amidotransferase subunit B: gatB (PVA46_05545).
L-Cysteine => L-Cysteinyl-tRNA(Cys). ATP + L-Cysteine + tRNA(Cys) <=> AMP + Diphosphate + L-Cysteinyl-tRNA(Cys) (R03650, EC 6.1.1.16). Catalysed by cysteinyl-tRNA synthetase: cysS (PVA46_03175).
Glutaminyl-tRNA => L-Glutamyl-tRNA(Gln). Glutaminyl-tRNA + L-Glutamate + Orthophosphate + ADP <=> L-Glutamyl-tRNA(Gln) + L-Glutamine + ATP + H2O (R03905, EC 6.3.5.7). Catalysed by aspartyl-tRNA(Asn)/glutamyl-tRNA(Gln) amidotransferase subunit A: PVA46_05890; aspartyl-tRNA(Asn)/glutamyl-tRNA(Gln) amidotransferase subunit B: gatB.
L-Histidine => L-Histidyl-tRNA(His). ATP + L-Histidine + tRNA(His) <=> AMP + Diphosphate + L-Histidyl-tRNA(His) (R03655, EC 6.1.1.21). Catalysed by histidyl-tRNA synthetase: hisS (PVA46_01140).
L-Isoleucine => L-Isoleucyl-tRNA(Ile). ATP + L-Isoleucine + tRNA(Ile) <=> AMP + Diphosphate + L-Isoleucyl-tRNA(Ile) (R03656, EC 6.1.1.5). Catalysed by isoleucyl-tRNA synthetase: ileS (PVA46_04605).
L-Leucine => L-Leucyl-tRNA. ATP + L-Leucine + tRNA(Leu) <=> AMP + Diphosphate + L-Leucyl-tRNA (R03657, EC 6.1.1.4). Catalysed by leucyl-tRNA synthetase: leuS (PVA46_05555).
L-Lysine => L-Lysyl-tRNA. ATP + L-Lysine + tRNA(Lys) <=> AMP + Diphosphate + L-Lysyl-tRNA (R03658, EC 6.1.1.6). Catalysed by lysyl-tRNA synthetase, class I: lysS (PVA46_00615).
L-Methionine => L-Methionyl-tRNA. ATP + L-Methionine + tRNA(Met) <=> AMP + Diphosphate + L-Methionyl-tRNA (R03659, EC 6.1.1.10). Catalysed by methionyl-tRNA synthetase: metG (PVA46_01575).
L-Methionyl-tRNA + 10-Formyltetrahydrofolate <=> Tetrahydrofolate + N-Formylmethionyl-tRNA (R03940, EC 2.1.2.9). Catalysed by methionyl-tRNA formyltransferase: fmt (PVA46_05300).
L-Phenylalanine => L-Phenylalanyl-tRNA(Phe). ATP + L-Phenylalanine + tRNA(Phe) <=> AMP + Diphosphate + L-Phenylalanyl-tRNA(Phe) (R03660, EC 6.1.1.20). Catalysed by phenylalanyl-tRNA synthetase alpha chain: pheS (PVA46_04820); phenylalanyl-tRNA synthetase beta chain: pheT (PVA46_05800).
L-Proline => L-Prolyl-tRNA(Pro). ATP + L-Proline + tRNA(Pro) <=> AMP + Diphosphate + L-Prolyl-tRNA(Pro) (R03661, EC 6.1.1.15). Catalysed by prolyl-tRNA synthetase: proS (PVA46_04725).
L-Serine => L-Seryl-tRNA(Ser). ATP + L-Serine + tRNA(Ser) <=> AMP + Diphosphate + L-Seryl-tRNA(Ser) (R03662, EC 6.1.1.11). Catalysed by seryl-tRNA synthetase: serS (PVA46_06580).
L-Threonine => L-Threonyl-tRNA(Thr). ATP + L-Threonine + tRNA(Thr) <=> AMP + Diphosphate + L-Threonyl-tRNA(Thr) (R03663, EC 6.1.1.3). Catalysed by threonyl-tRNA synthetase: thrS (PVA46_01385).
L-Tryptophan => L-Tryptophanyl-tRNA(Trp). ATP + L-Tryptophan + tRNA(Trp) <=> AMP + Diphosphate + L-Tryptophanyl-tRNA(Trp) (R03664, EC 6.1.1.2). Catalysed by tryptophanyl-tRNA synthetase: trpS (PVA46_02570).
L-Aspartate => L-Aspartyl-tRNA(Asp). tRNA(Asp) + L-Aspartate + ATP <=> L-Aspartyl-tRNA(Asp) + Diphosphate + AMP (R05577, EC 6.1.1.12). Catalysed by aspartyl-tRNA synthetase: aspS (PVA46_00840).
L-Glutamate => L-Glutamyl-tRNA(Glu). tRNA(Glu) + L-Glutamate + ATP <=> L-Glutamyl-tRNA(Glu) + Diphosphate + AMP (R05578, EC 6.1.1.17). Catalysed by glutamyl-tRNA synthetase: gltX (PVA46_04485).
L-Serine => L-Seryl-tRNA(Sec). ATP + L-Serine + tRNA(Sec) <=> AMP + Diphosphate + L-Seryl-tRNA(Sec) (R08218, EC 6.1.1.11). Catalysed by seryl-tRNA synthetase: serS.

Other genes on the map
PVA46_02250: tRNA-Asn [K14220]
PVA46_06115: tRNA-Cys [K14222]
